# Glycerolipid metabolism - Pangasianodon hypophthalmus (striped catfish)
KEGG pathway phyp00561
Organism: Pangasianodon hypophthalmus (striped catfish) (Eukaryotes > Animals > Fishes > Siluriformes)
The steps and any description are KEGG's general ones. This genome's genes are matched to them by orthology.
Class: Metabolism > Lipid metabolism

## Triacylglycerol biosynthesis (module M00089, complete in this genome)
1) sn-Glycerol 3-phosphate => 1-Acyl-sn-glycerol 3-phosphate. sn-Glycerol 3-phosphate + Acyl-CoA <=> 1-Acyl-sn-glycerol 3-phosphate + CoA (R00851, EC 2.3.1.15). Catalysed by glycerol-3-phosphate O-acyltransferase 1/2: gpam (113527513), gpat2 (113546033); glycerol-3-phosphate O-acyltransferase 3/4: agpat9l (113528164), gpat4 (113533124), gpat3 (113543179), gpat4 (113544062).
2) 1-Acyl-sn-glycerol 3-phosphate => Phosphatidate. Phosphatidate + CoA <=> 1-Acyl-sn-glycerol 3-phosphate + Acyl-CoA (R02241, EC 2.3.1.51). Catalysed by lysophosphatidate acyltransferase: agpat2 (113535814); lysocardiolipin and lysophospholipid acyltransferase: lclat1 (113541993); lysophospholipid acyltransferase 1/2: mboat2b (113532392), mboat1 (113533691), mboat2a (113538784); lysophosphatidic acid acyltransferase / lysophosphatidylinositol acyltransferase: agpat3 (113537458), agpat4 (113544299); lysophosphatidiate acyltransferase: agpat5 (113542003).
3) Phosphatidate => 1,2-Diacyl-sn-glycerol. Phosphatidate + H2O <=> 1,2-Diacyl-sn-glycerol + Orthophosphate (R02239, EC 3.1.3.4). Catalysed by phospholipid phosphatase: plpp2a (113533363), plpp1b (113535909), plpp1a (113543993), plpp3 (113545159), ppap2d (113546273), 113547295; phosphatidate phosphatase LPIN: lpin1b (113528692), zgc:123305 (113531373), lpin1a (113533926), lpin2 (113539963), lpin2 (113540483); diacylglycerol diphosphate phosphatase / phosphatidate phosphatase: plpp4 (113541883), plpp5 (113543935).
4) 1,2-Diacyl-sn-glycerol => Triacylglycerol. Triacylglycerol + CoA <=> 1,2-Diacyl-sn-glycerol + Acyl-CoA (R02251, EC 2.3.1.20). Catalysed by diacylglycerol O-acyltransferase 1: dgat1b (113534178), dgat1a (113536104); diacylglycerol O-acyltransferase 2: dgat2 (113524198), mogat3b (113531204).

## Acylglycerol degradation (module M00098, complete in this genome)
1) Triacylglycerol => 1,2-Diacyl-sn-glycerol. Triacylglycerol + H2O <=> 1,2-Diacyl-sn-glycerol + Fatty acid (R02250, EC 3.1.1.3). Catalysed by bile salt-stimulated lipase: cel.2 (113535711); patatin-like phospholipase domain-containing protein 3: 113532140, 113532141; pancreatic triacylglycerol lipase: 113537762; patatin-like phospholipase domain-containing protein 2: pnpla2 (113529505), 113546554; hepatic triacylglycerol lipase: lipcb (113529776), lipca (113540993); endothelial lipase: lipg (113525507).
2) 1,2-Diacyl-sn-glycerol => 1-Acylglycerol. 1,2-Diacyl-sn-glycerol + H2O <=> 1-Acylglycerol + Fatty acid (R02687, EC 3.1.1.3). Catalysed by bile salt-stimulated lipase: cel.2; patatin-like phospholipase domain-containing protein 3: 113532140, 113532141; pancreatic triacylglycerol lipase: 113537762; patatin-like phospholipase domain-containing protein 2: pnpla2, 113546554; hepatic triacylglycerol lipase: lipcb, lipca; endothelial lipase: lipg.
3) 1-Acylglycerol => Glycerol. 1-Acylglycerol + H2O <=> Glycerol + Fatty acid (R01351, EC 3.1.1.23). Catalysed by acylglycerol lipase: mgll (113530348); abhydrolase domain-containing protein 16A: abhd16a (113542619).

## Further reactions
* Glycerol => sn-Glycerol 3-phosphate. ATP + Glycerol <=> ADP + sn-Glycerol 3-phosphate (R00847, EC 2.7.1.30). Catalysed by glycerol kinase: gk (113537471), 113540058.
* 1-Acylglycerol => 1-Acyl-sn-glycerol 3-phosphate. ATP + 1-Acylglycerol <=> ADP + 1-Acyl-sn-glycerol 3-phosphate (R02757, EC 2.7.1.94). Catalysed by acylglycerol kinase: agk (113534260).
* 1-Acylglycerol => 1,2-Diacyl-sn-glycerol. Acyl-CoA + 1-Acylglycerol <=> CoA + 1,2-Diacyl-sn-glycerol (R03755, EC 2.3.1.22). Catalysed by 2-acylglycerol O-acyltransferase 2: mogat2 (113524169), mogat3a (113525607); DGAT1/2-independent enzyme synthesizing storage lipids: tmem68 (113543224).
* 1,2-Diacyl-sn-glycerol => Phosphatidate. ATP + 1,2-Diacyl-sn-glycerol <=> ADP + Phosphatidate (R02240, EC 2.7.1.107). Catalysed by diacylglycerol kinase (ATP): dgke (113523662), dgkh (113524181), dgkg (113525843), dgkzb (113530152), dgki (113532024), si:dkey-172j4.3 (113539908), 113544537, dgkaa (113545646), dgkza (113546735), dgkq (113546965).
* Triacylglycerol => Fatty acid + 1,2-Diacyl-sn-glycerol. Glycerol + Fatty acid <=> Triacylglycerol (R01350, EC 3.1.1.34). Catalysed by lipoprotein lipase: lplb (113533484), lpla (113536621), lpl2a (113536692).
* 1-Acylglycerol => 1,2-Diacyl-sn-glycerol. 2,3-Dehydroacyl-CoA + 1-Acylglycerol <=> CoA + 1,2-Diacyl-sn-glycerol (R03756, EC 2.3.1.22). Catalysed by 2-acylglycerol O-acyltransferase 2: mogat2, mogat3a; DGAT1/2-independent enzyme synthesizing storage lipids: tmem68.
* Glycerone => Glycerone phosphate. ATP + Glycerone <=> ADP + Glycerone phosphate (R01011, EC 2.7.1.29). Catalysed by triose/dihydroxyacetone kinase / FAD-AMP lyase (cyclizing): tkfc (113540118).
* D-Glyceraldehyde <=> D-Glycerate. D-Glyceraldehyde + NAD+ + H2O <=> D-Glycerate + NADH + H+ (R01752, EC 1.2.1.3). Catalysed by aldehyde dehydrogenase (NAD+): aldh16a1 (113525299), 113532712, 113532713, aldh3a2b (113541532), aldh2 (113542536); aldehyde dehydrogenase family 9 member A1: aldh9a1a.1 (113534319), aldh9a1b (113540404); aldehyde dehydrogenase family 7 member A1: aldh7a1 (113543635).
* D-Glycerate => 2-Phospho-D-glycerate. D-Glycerate + ATP <=> 2-Phospho-D-glycerate + ADP (R08572, EC 2.7.1.165). Catalysed by glycerate 2-kinase: glyctk (113531234).
* Glycerol <=> D-Glyceraldehyde. Glycerol + NADP+ <=> D-Glyceraldehyde + NADPH + H+ (R01041, EC 1.1.1.2). Catalysed by alcohol dehydrogenase (NADP+): akr1a1b (113538367).

## Modules complete in this genome
* Acylglycerol degradation (M00098)
* Triacylglycerol biosynthesis (M00089)
